L-kynurenine degradation in Erythrobacter dokdonensis DSW-74

Class: Amino-acid degradation. Proteins placed by automatic annotation (unreviewed entries).

Sub-pathway: L-alanine and anthranilate from L-kynurenine
Step 1 of 1: kynureninase (EC 3.7.1.3). Genes: kynU (I603_2820, A0A1A7BBP9)
  L-kynurenine + H2O = anthranilate + L-alanine + H(+) [RHEA:16813]
  3-hydroxy-L-kynurenine + H2O = 3-hydroxyanthranilate + L-alanine + H(+) [RHEA:25143]
